A KEGG organism pathway
Organism: Streptosporangium roseum (Prokaryotes > Bacteria > Actinomycetota > Streptosporangium)
Projected from a reference pathway through KEGG orthologs, so not all of it need apply to this organism.

Interactions and regulation (reference wiring, genes placed by orthology):
* Key: -> activation, -| inhibition, => induced expression, =| repressed expression, --- binding, -+- dissociation, ..> indirect effect, -/- lost interaction, ... state change.
* Sros_8961 [oxa] -| beta-Lactam antibiotics
* beta-Lactam antibiotics -| Sros_7279 [mrdA]; Sros_2864 [ftsI]
* beta-Lactam antibiotics -> Sros_3150 [oppA] group (Sros_3150 [oppA], Sros_8934 [oppA], Sros_3151 [oppB], Sros_8933 [oppB], Sros_3152 [oppC], Sros_8932 [oppC], Sros_3172 [oppD], Sros_8931 [oppD], Sros_3173 [oppF], Sros_8930 [oppF]) (indirect effect)
* beta-Lactam antibiotics -> Sros_0023 [blaR1]/Sros_4975 [blaR1]
* Sros_0023 [blaR1]/Sros_4975 [blaR1] -| Sros_0951 [blaI]
* Sros_0951 [blaI] =| Sros_1443 [penP] group (Sros_1443 [penP], Sros_5574 [penP], Sros_5706 [penP], Sros_5713 [penP])
* Sros_3150 [oppA] group -> Sros_1431 [nagZ] group (Sros_1431 [nagZ], Sros_2061 [nagZ], Sros_2183 [nagZ], Sros_2191 [nagZ], Sros_5683 [nagZ]) (indirect effect)
* Sros_1431 [nagZ] group -| Sros_0951 [blaI] (indirect effect)
* Sros_1443 [penP] group -| beta-Lactam antibiotics

Genes:
* Sros_1431: beta-hexosamidase A precursor [K01207; EC 3.2.1.52]
* Sros_2061: Beta-glucosidase-related glycosidase-like protein [K01207; EC 3.2.1.52]
* Sros_2183: Beta-N-acetylhexosaminidase [K01207; EC 3.2.1.52]
* Sros_2191: Beta-N-acetylhexosaminidase [K01207; EC 3.2.1.52]
* Sros_5683: Beta-glucosidase-related glycosidase-like protein [K01207; EC 3.2.1.52]
* Sros_3150: ABC-type oligopeptide transport system periplasmic component-like protein [K15580]
* Sros_8934: ABC-type oligopeptide transport system periplasmic component-like protein [K15580]
* Sros_3151: binding-protein-dependent transport systems inner membrane component [K15581]
* Sros_8933: ABC transporter permease protein [K15581]
* Sros_3152: oligopeptide ABC transporter (permease) [K15582]
* Sros_8932: dipeptide ABC transporter (permease) [K15582]
* Sros_3172: oligopeptide/dipeptide ABC transporter, ATP-binding protein-like protein [K15583]
* Sros_8931: oligopeptide/dipeptide ABC transporter, ATPase subunit [K15583]
* Sros_3173: oligopeptide ABC transporter ATP-binding protein [K10823]
* Sros_8930: oligopeptide ABC transporter ATP-binding protein [K10823]
* Sros_0023: hypothetical protein [K02172]
* Sros_4975: hypothetical protein [K02172]
* Sros_0951: transcriptional repressor, CopY family [K02171]
* Sros_1443: beta-lactamase [K17836; EC 3.5.2.6]
* Sros_5574: Beta-lactamase class A-like protein [K17836; EC 3.5.2.6]
* Sros_5706: Beta-lactamase [K17836; EC 3.5.2.6]
* Sros_5713: beta-lactamase [K17836; EC 3.5.2.6]
* Sros_0241: conserved hypothetical protein [K18148]
* Sros_7279: Peptidoglycan glycosyltransferase [K05515; EC 3.4.16.4]
* Sros_2864: Peptidoglycan glycosyltransferase [K03587; EC 3.4.16.4]
* Sros_8961: Beta-lactamase [K17838; EC 3.5.2.6]

This pathway is beta-Lactam resistance - Streptosporangium roseum.
KEGG pathway sro01501
Class: Human Diseases > Drug resistance: antimicrobial

Modules complete in this genome:
* beta-Lactam resistance, Bla system (M00627)
